AGORA2 Catabacter hongkongensis HKU16: Arginine and proline metabolism
Organism: Catabacter hongkongensis HKU16
13 reactions and 13 genes.

- 5-Deoxyadenosine + H2O → 5-deoxyribose + Adenine in the cytosol. 5-deoxyadenosine nuclosidase, no gene assigned.
- N-acetyl-L-glutamate(2-) + ATP → N-acetyl-L-gamma-glutamyl phosphate(3-) + ADP in the cytosol. acetylglutamate kinase (EC 2.7.2.8), encoded by CHK_RS02405.
- trans-Aconitate + S-Adenosyl-L-methionine → E-3-carboxy-2-pentenedioate 6-methyl ester + S-Adenosyl-L-homocysteine in the cytosol. Trans-aconitate methyltransferase (EC 2.1.1.144), encoded by CHK_RS08350.
- N(2)-acetyl-L-ornithine + 2-Oxoglutarate ⇌ 2-acetamido-5-oxopentanoate + L-glutamate in the cytosol. acetylornithine transaminase (EC 2.6.1.11), encoded by CHK_RS02410.
- S-Adenosyl-L-methionine + H+ → S-Adenosylmethioninamine + CO2 in the cytosol. Adenosylmethionine Decarboxylase (EC 4.1.1.50), encoded by CHK_RS15155.
- L-arginine + H+ → agmatinium(2+) + CO2 in the cytosol. arginine decarboxylase (EC 4.1.1.19), encoded by CHK_RS01695.
- agmatinium(2+) + H2O → N-Carbamoylputrescine + Ammonium in the cytosol. Agmantine deiminase (EC 3.5.3.12), encoded by CHK_RS09290.
- ATP + CO2 + Ammonium ⇌ ADP + Carbamoyl phosphate + 2 H+ in the cytosol. Carbamate kinase (EC 2.7.2.2), encoded by CHK_RS09285.
- 2-Oxoglutarate + erythro-4-hydroxy-L-glutamate(1-) → 4-hydroxy-2-oxoglutarate(2-) + L-glutamate in the cytosol. L-Erythro-4-Hydroxyglutamate:2-Oxoglutarate Aminotransferase (EC 2.6.1.1), encoded by CHK_RS04470 or CHK_RS14785 or CHK_RS04455.
- L-Glutamate 5-phosphate + H+ + NADPH ⇌ L-Glutamate 5-semialdehyde + NADP+ + phosphate in the cytosol. Glutamate-5-semialdehyde dehydrogenase, reversible (EC 1.2.1.41), encoded by CHK_RS08310.
- 5-Methylthio-5-deoxy-D-ribose 1-phosphate ⇌ 5-Methylthio-5-deoxy-D-ribulose 1-phosphate in the cytosol. 5-Methylthioribose-1-Phosphate Isomerase (EC 5.3.1.23), encoded by CHK_RS09175.
- NADP+ + L-proline ⇌ 1-Pyrroline-5-carboxylate + 2 H+ + NADPH in the cytosol. L-ProlineNADP+ 5-oxidoreductase (EC 1.5.1.2), encoded by CHK_RS12105.
- NAD+ + L-proline → 1-Pyrroline-5-carboxylate + 2 H+ + NADH in the cytosol. L-ProlineNAD+ 5-Oxidoreductase (EC 1.5.1.2, 1.5.99.8), encoded by CHK_RS12105.

Genes: CHK_RS02405, CHK_RS08350, CHK_RS02410, CHK_RS15155, CHK_RS09290, CHK_RS01695, CHK_RS09285, CHK_RS04470, CHK_RS14785, CHK_RS04455, CHK_RS08310, CHK_RS09175, CHK_RS12105